Ribosome biogenesis in eukaryotes - Kluyveromyces marxianus
KEGG pathway kmx03008
Organism: Kluyveromyces marxianus (Eukaryotes > Fungi > Ascomycetes > Saccharomycetes)
Derived from the reference map by orthology, which does not show that the pathway is active here.
Class: Genetic Information Processing > Translation

Genes
* RRP7 (KLMA_10063): ribosomal RNA-processing protein 7 [K14545]
* EMG1 (KLMA_10085): hypothetical protein [K14568; EC 2.1.1.260]
* NOP1 (KLMA_10199): rRNA 2'-O-methyltransferase fibrillarin [K14563; EC 2.1.1.-]
* GSP1 (KLMA_10225): GTP-binding nuclear protein GSP1/Ran [K07936]
* RCL1 (KLMA_10262): RNA 3'-terminal phosphate cyclase-like protein [K11108]
* UTP5 (KLMA_10293): U3 small nucleolar RNA-associated protein 5 [K14546]
* RNH70 (KLMA_10503): RNA exonuclease 1 [K14570; EC 3.1.-.-]
* TIF6 (KLMA_10595): eukaryotic translation initiation factor 6 [K03264]
* HRR25 (KLMA_10641): uncharacterized protein [K14758; EC 2.7.11.1]
* CKB2 (KLMA_10694): casein kinase II subunit beta' [K03115]
* SNU13 (KLMA_10721): 13 kDa ribonucleoprotein-associated protein [K12845]
* NOG1 (KLMA_10791): nucleolar GTP-binding protein 1 [K06943]
* POP7 (KLMA_10816): ribonucleases P/MRP protein subunit POP7 [K14526; EC 3.1.26.5]
* POP8 (KLMA_20039): ribonucleases P/MRP protein subunit POP8 [K14528; EC 3.1.26.5]
* UTP13 (KLMA_20126): U3 small nucleolar RNA-associated protein 13 [K14555]
* UTP15 (KLMA_20147): U3 small nucleolar RNA-associated protein 15 [K14549]
* REX2 (KLMA_20302): oligoribonuclease [K13288; EC 3.1.-.-]
* NOP58 (KLMA_20320): nucleolar protein 58 [K14565]
* RAT1 (KLMA_20373): 5'-3' exoribonuclease 2 [K12619; EC 3.1.13.-]
* LSG1 (KLMA_20409): large subunit GTPase 1 [K14539; EC 3.6.1.-]
* RIX7 (KLMA_20437): ribosome biogenesis ATPase RIX7 [K14571]
* CBF5 (KLMA_20478): centromere/microtubule-binding protein CBF5 [K11131; EC 5.4.99.-]
* UTP8 (KLMA_20508): U3 small nucleolar RNA-associated protein 8 [K14547]
* CKA1 (KLMA_20525): casein kinase II subunit alpha [K03097; EC 2.7.11.1]
* UTP14 (KLMA_20662): U3 small nucleolar RNA-associated protein 14 [K14567]
* MPP10 (KLMA_20682): U3 small nucleolar RNA-associated protein MPP10 [K14559]
* RIA1 (KLMA_20760): ribosome assembly protein 1 [K14536; EC 3.6.5.-]
* NAN1 (KLMA_20810): NET1-associated nuclear protein 1 [K14552]
* SDO1 (KLMA_30219): ribosome maturation protein SDO1 [K14574]
* NOB1 (KLMA_30255): 20S-pre-rRNA D-site endonuclease NOB1 [K11883]
* CKA2 (KLMA_30262): casein kinase II subunit alpha' [K03097; EC 2.7.11.1]
* MEX67 (KLMA_30457): mRNA export factor MEX67 [K14284]
* PWP2 (KLMA_30493): periodic tryptophan protein 2 [K14558]
* NHP2 (KLMA_30516): H/ACA ribonucleoprotein complex subunit 2 [K11129]
* RPP1 (KLMA_30543): ribonuclease P/MRP protein subunit RPP1 [K03539; EC 3.1.26.5]
* NOG2 (KLMA_40012): nucleolar GTP-binding protein 2 [K14537]
* MDN1 (KLMA_40168): midasin [K14572]
* REX3 (KLMA_40169): RNA exonuclease 3 [K14570; EC 3.1.-.-]
* UTP10 (KLMA_40228): U3 small nucleolar RNA-associated protein 10 [K14550]
* GAR1 (KLMA_40240): H/ACA ribonucleoprotein complex subunit 1 [K11128]
* XRN1 (KLMA_40274): 5'-3' exoribonuclease 1 [K12618; EC 3.1.13.-]
* IMP4 (KLMA_40375): U3 small nucleolar ribonucleoprotein protein IMP4 [K14561]
* NMD3 (KLMA_40432): 60S ribosomal export protein NMD3 [K07562]
* AFG2 (KLMA_40465): ATPase family protein [K14575]
* UTP9 (KLMA_40503): U3 small nucleolar RNA-associated protein 9 [K14551]
* UTP21 (KLMA_40522): U3 small nucleolar RNA-associated protein 21 [K14554]
* MTR2 (KLMA_40530): mRNA transport regulator MTR2 [K14543]
* BMS1 (KLMA_40555): ribosome biogenesis protein BMS1 [K14569]
* UTP6 (KLMA_40579): U3 small nucleolar RNA-associated protein 6 [K14557]
* UTP18 (KLMA_50085): U3 small nucleolar RNA-associated protein 18 [K14553]
* POP4 (KLMA_50094): RNases MRP/P 32.9 kDa subunit [K03538; EC 3.1.26.5]
* POP5 (KLMA_50105): ribonucleases P/MRP protein subunit POP5 [K03537; EC 3.1.26.5]
* GSP1 (KLMA_50134): GTP-binding nuclear protein GSP1/Ran [K07936]
* CKB1 (KLMA_50146): casein kinase II subunit beta [K03115]
* KLMA_50201: ribonucleases P/MRP protein subunit POP6 [K14524; EC 3.1.26.5]
* NOP56 (KLMA_50311): nucleolar protein 56 [K14564]
* FAP7 (KLMA_50317): putative adenylate kinase FAP7 [K18532; EC 2.7.4.3]
* UTP4 (KLMA_50356): U3 small nucleolar RNA-associated protein 4 [K14548]
* NUG1 (KLMA_50378): nuclear GTP-binding protein NUG1 [K14538]
* UTP22 (KLMA_50424): U3 small nucleolar RNA-associated protein 22 [K14544]
* DIP2 (KLMA_50487): U3 small nucleolar RNA-associated protein 12 [K14556]
* KLMA_50518: ribonuclease MRP protein subunit RMP1 [K14532]
* RIO2 (KLMA_50591): serine/threonine-protein kinase RIO2 [K07179; EC 2.7.11.1]
* POP1 (KLMA_50611): ribonucleases P/MRP protein subunit POP1 [K01164; EC 3.1.26.5]
* IMP3 (KLMA_60062): U3 small nucleolar ribonucleoprotein protein IMP3 [K14560]
* CRM1 (KLMA_60065): exportin-1 [K14290]
* KRE33 (KLMA_60265): uncharacterized protein [K14521; EC 2.3.1.-]
* RNT1 (KLMA_60283): ribonuclease 3 [K03685; EC 3.1.26.3]
* NOP4 (KLMA_60396): nucleolar protein 4 [K14573]
* NOP10 (KLMA_70255): H/ACA ribonucleoprotein complex subunit 3 [K11130]
* KLMA_80279: ribonucleases P/MRP protein subunit POP3 [K14522; EC 3.1.26.5]
* RIO1 (KLMA_80397): serine/threonine-protein kinase RIO1 [K07178; EC 2.7.11.1]
* KLMA_R532
* KLMA_R533: 18S ribosomal RNA [K01979]
* KLMA_R535
* KLMA_R536
